A KEGG organism pathway
Organism: Pan paniscus (bonobo) (Eukaryotes > Animals > Mammals > Primates)
Genes are placed on KEGG's reference pathway by orthology. The organism may not use every step.

Interactions and regulation (reference wiring, genes placed by orthology):
Key: -> activation, -| inhibition, => induced expression, =| repressed expression, --- binding, -+- dissociation, ..> indirect effect, -/- lost interaction, ... state change.
CCL5 group (CCL5, CCL8, CCL14, CCL16, CCL23, CCL15, CCL13, 100967628 [CCL3], 100992309 [CCL3], 117976443 [CCL3], 134729429 [CCL3]) -> CCR1
CCL23 group (CCL5, CCL23, CCL15, CCL13, CCL24, CCL27, 100980531 [CCL11]) -> CCR3
CCL20 -> CCR6
CCL1 -> CCR8
CXCL3 group (CXCL3, CXCL5, CXCL6, CXCL8, 100976904 [CXCL1_2_3]) -> CXCR1
IL10 -> the complex of IL10RB + IL10RA
TNF -> TNFRSF1A; TNFRSF1B
LTA -> TNFRSF1A; LTBR; TNFRSF1B; TNFRSF14
TNFSF14 -> LTBR; TNFRSF14
CCL17/CCL22/CCL5 -> CCR4
CXCL5 group (CXCL3, CXCL5, CXCL6, CXCL8, PPBP, 100976904 [CXCL1_2_3]) -> CXCR2
IL6 -> IL6R
CCL8 group (CCL8, CCL13, CCL2, CCL27) -> CCR2
CCL25 -> CCR9/ACKR4
IL2 -> the complex of IL2RG + IL2RB + IL2RA; the complex of IL2RG + IL2RB
TNFSF10 -> TNFRSF10A/TNFRSF10B; TNFRSF10C/TNFRSF10D
CCL4 group (CCL4, CCL5, CCL8, 100967628 [CCL3], 100992309 [CCL3], 117976443 [CCL3], 134729429 [CCL3], 100991964 [CCL4]) -> CCR5
CCL27 -> CCR10
PF4 group (PF4, PF4V1, CXCL9, CXCL10, CXCL11, CXCL13) -> CXCR3
CXCL13 -> CXCR5
100978961 [XCL] -> XCR1
IL18 -> the complex of IL18RAP + IL18R1
CCL19/CCL21 -> ACKR4/CCR7
CX3CL1 -> CX3CR1
IL19/IL20/IL24 -> the complex of IL20RB + IL20RA
IL34 -> CSF1R
CSF1 -> CSF1R
IL20/IL24 -> the complex of IL20RB + IL22RA1

Genes:
CCL5 (100968258): C-C motif chemokine 5 isoform X1 [K12499]
100967628: C-C motif chemokine 3-like 1 [K05408]
100992309: C-C motif chemokine 3 [K05408]
117976443: C-C motif chemokine 3-like [K05408]
134729429: C-C motif chemokine 3-like [K05408]
CCL8 (100979832): C-C motif chemokine 8 [K16596]
CCL14 (100993600): C-C motif chemokine 14 [K21092]
CCL16 (100994514): C-C motif chemokine 16 [K21093]
CCL23 (100993003): C-C motif chemokine 23 isoform X2 [K05511]
CCL15 (100994152): C-C motif chemokine 15 isoform X2 [K05511]
CCL13 (100979486): C-C motif chemokine 13 [K16595]
CCL2 (100981087): C-C motif chemokine 2 [K14624]
CCL27 (112436703): C-C motif chemokine 27 [K16598]
100980531: eotaxin isoform X3 [K16597]
CCL24 (100992588): C-C motif chemokine 24 isoform X2 [K21097]
CCL17 (100979073): C-C motif chemokine 17 [K21083]
CCL22 (100979746): C-C motif chemokine 22 [K21095]
100991964: C-C motif chemokine 4 isoform X1 [K12964]
CCL4 (117974322): C-C motif chemokine 4 [K12964]
CCL20 (100975240): C-C motif chemokine 20 [K14625]
CCL1 (100979145): C-C motif chemokine 1 [K05514]
CCL25 (100974396): C-C motif chemokine 25 isoform X1 [K13072]
CCL18 (100992654): C-C motif chemokine 18 [K21094]
CCL19 (100978242): C-C motif chemokine 19 [K05512]
CCL21 (100978564): C-C motif chemokine 21 [K16062]
100976904: growth-regulated alpha protein [K05505]
CXCL3 (100975544): C-X-C motif chemokine 3 [K05505]
CXCL5 (100975892): C-X-C motif chemokine 5 isoform X2 [K05506]
CXCL6 (100977683): C-X-C motif chemokine 6 [K05506]
CXCL8 (100978369): interleukin-8 [K10030]
PPBP (100976236): platelet basic protein [K10029]
PF4 (100976580): platelet factor 4 [K05407]
PF4V1 (100977339): platelet factor 4 variant [K05407]
CXCL9 (100995869): C-X-C motif chemokine 9 [K05416]
CXCL10 (100992984): C-X-C motif chemokine 10 [K12671]
CXCL11 (100993588): C-X-C motif chemokine 11 isoform X1 [K12672]
CXCL13 (100986660): C-X-C motif chemokine 13 [K10032]
CXCL14 (100973850): C-X-C motif chemokine 14 [K10033]
100978961: lymphotactin isoform X1 [K05507]
CX3CL1 (100979411): fractalkine [K05508]
IL10 (100990760): interleukin-10 isoform X1 [K05443]
IL6 (100967827): interleukin-6 isoform X2 [K05405]
IL2 (100984780): interleukin-2 [K05429]
IL18 (100971499): interleukin-18 isoform X1 [K05482]
IL19 (100990188): interleukin-19 isoform X1 [K05444]
IL20 (100989863): interleukin-20 [K22667]
IL24 (100988832): interleukin-24 isoform X1 [K22668]
TNF (100977674): tumor necrosis factor [K03156]
LTA (100979816): lymphotoxin-alpha [K05468]
TNFSF14 (100995075): tumor necrosis factor ligand superfamily member 14 isoform X1 [K05477]
TNFSF10 (100986991): tumor necrosis factor ligand superfamily member 10 isoform X1 [K04721]
IL34 (129394089): interleukin-34 isoform X1 [K22633]
CSF1 (100994576): macrophage colony-stimulating factor 1 isoform X1 [K05453]
CCR1 (100973073): C-C chemokine receptor type 1 [K04176]
CCR2 (100971232): C-C chemokine receptor type 2 [K04177]
CCR3 (100971580): C-C chemokine receptor type 3 isoform X2 [K04178]
CCR4 (100979427): C-C chemokine receptor type 4 [K04179]
CCR5 (100970679): C-C chemokine receptor type 5 [K04180]
CCR6 (100970325): C-C chemokine receptor type 6 [K04181]
CCR8 (100988081): C-C chemokine receptor type 8 [K04183]
CCR9 (100976001): C-C chemokine receptor type 9 [K04184]
ACKR4 (100988379): atypical chemokine receptor 4 [K04186]
CCR10 (100968227): C-C chemokine receptor type 10 [K04185]
CCR7 (100995275): C-C chemokine receptor type 7 [K04182]
CXCR1 (100979257): C-X-C chemokine receptor type 1 [K04175]
CXCR2 (100978269): C-X-C chemokine receptor type 2 [K05050]
CXCR3 (100988596): C-X-C chemokine receptor type 3 [K04188]
CXCR5 (100971477): C-X-C chemokine receptor type 5 [K04190]
CXCR4 (100968161): C-X-C chemokine receptor type 4 isoform X1 [K04189]
ACKR3 (100980618): atypical chemokine receptor 3 [K04304]
XCR1 (100973431): chemokine XC receptor 1 [K04193]
CX3CR1 (100988407): CX3C chemokine receptor 1 isoform X2 [K04192]
IL10RA (100982658): interleukin-10 receptor subunit alpha isoform X1 [K05134]
IL10RB (100996136): interleukin-10 receptor subunit beta isoform X2 [K05135]
IL6R (100972031): interleukin-6 receptor subunit alpha isoform X1 [K05055]
IL6ST (100992032): interleukin-6 receptor subunit beta isoform X1 [K05060]
IL2RA (100974407): interleukin-2 receptor subunit alpha [K05068]
IL2RB (100992438): interleukin-2 receptor subunit beta [K05069]
IL2RG (100986679): cytokine receptor common subunit gamma [K05070]
IL18R1 (100993953): interleukin-18 receptor 1 isoform X1 [K05173]
IL18RAP (100993255): interleukin-18 receptor accessory protein [K05174]
IL20RA (100993433): interleukin-20 receptor subunit alpha isoform X1 [K05136]
IL20RB (100977044): interleukin-20 receptor subunit beta isoform X2 [K05137]
IL22RA1 (100989661): interleukin-22 receptor subunit alpha-1 [K05138]
TNFRSF1A (100983212): tumor necrosis factor receptor superfamily member 1A [K03158]
TNFRSF1B (100972621): tumor necrosis factor receptor superfamily member 1B isoform X2 [K05141]
LTBR (100982660): tumor necrosis factor receptor superfamily member 3 isoform X2 [K03159]
TNFRSF14 (100984022): tumor necrosis factor receptor superfamily member 14 [K05152]
TNFRSF10A (100971044): tumor necrosis factor receptor superfamily member 10A [K04722]
TNFRSF10B (100973227): tumor necrosis factor receptor superfamily member 10B isoform X2 [K04722]
TNFRSF10C (100972073): tumor necrosis factor receptor superfamily member 10C [K22701]
TNFRSF10D (100971727): tumor necrosis factor receptor superfamily member 10D [K22702]
CSF1R (100974967): macrophage colony-stimulating factor 1 receptor [K05090; EC 2.7.10.1]

This pathway is Viral protein interaction with cytokine and cytokine receptor - Pan paniscus (bonobo).
KEGG pathway pps04061
Class: Environmental Information Processing > Signaling molecules and interaction

Viruses have evolved diverse mechanisms to evade detection and destruction by the immune system, including copying and repurposing host cytokine and cytokine receptor genes. Viral cytokines and cytokine receptors, together with a group of structurally unique, soluble, cytokine-binding or cytokine receptor-binding proteins, represent the three major molecular strategies for subversion and modulation of the host cytokine networks mainly in large DNA viruses. Viral cytokines and cytokine receptor homologs, including other binding proteins, may activate or inhibit cytokine signaling and possibly affect different aspects of immunity.
